# Protein modification > glycosylation > N-linked glycosylation > dolichol-phosphate biosynthesis > dolichol kinase (DOK)

Organism: Brassica oleracea
Source: MapMan bin assignment (PLAZA 5.0)

Genes assigned to this bin (2):
- BolC1t03347H
- BolC4t23289H

Identifier: 18.1.1.1.4
Parent bin: Protein modification > glycosylation > N-linked glycosylation > dolichol-phosphate biosynthesis
